Pathway: C5-Branched dibasic acid metabolism - Cyclobacterium xiamenense
KEGG pathway cxi00660
Organism: Cyclobacterium xiamenense (Prokaryotes > Bacteria > Bacteroidota > Cyclobacterium)
Projected from a reference pathway through KEGG orthologs, so not all of it need apply to this organism.
Only part of this genome's gene assignments is listed here.
Class: Metabolism > Carbohydrate metabolism

## Isoleucine biosynthesis, pyruvate => 2-oxobutanoate (module M00535, complete in this genome)
(1) Pyruvate => (R)-2-Methylmalate. Reaction R07399.
(2) (R)-2-Methylmalate <=> 2-Methylmaleate. (R)-2-Methylmalate <=> 2-Methylmaleate + H2O (R03896, EC 4.2.1.35). Catalysed by 3-isopropylmalate/(R)-2-methylmalate dehydratase large subunit: leuC (ABWH99_22830); 3-isopropylmalate/(R)-2-methylmalate dehydratase small subunit: leuD (ABWH99_22825).
(3) 2-Methylmaleate <=> D-erythro-3-Methylmalate. 2-Methylmaleate + H2O <=> D-erythro-3-Methylmalate (R03898, EC 4.2.1.35). Catalysed by 3-isopropylmalate/(R)-2-methylmalate dehydratase large subunit: leuC; 3-isopropylmalate/(R)-2-methylmalate dehydratase small subunit: leuD.
(4) D-erythro-3-Methylmalate <=> 2-Oxobutanoate. 2-Oxobutanoate + CO2 + NADH + H+ <=> D-erythro-3-Methylmalate + NAD+ (R00994, EC 1.1.1.85). Catalysed by 3-isopropylmalate dehydrogenase: leuB (ABWH99_22815).

## Further reactions
* Pyruvate => (S)-2-Acetolactate. (S)-2-Acetolactate + CO2 <=> 2 Pyruvate (R00226, EC 2.2.1.6). Catalysed by acetolactate synthase I/III small subunit: ilvN (ABWH99_22845).
* Itaconate <=> Itaconyl-CoA. ATP + Itaconate + CoA <=> ADP + Orthophosphate + Itaconyl-CoA (R02404, EC 6.2.1.5). Catalysed by succinyl-CoA synthetase alpha subunit: sucD (ABWH99_16815); succinyl-CoA synthetase beta subunit: sucC (ABWH99_14540).

## Modules complete in this genome
* Isoleucine biosynthesis, pyruvate => 2-oxobutanoate (M00535)
